Na+-translocating NADH dehydrogenase in Lacinutrix 5H-3-7-4

Genome GCF_000211855.2 (Bacteroidota); 6 of 7 orthologous groups present.

- NqrA, Na+-transporting NADH:ubiquinone oxidoreductase, subunit NqrA (COG1726; EC 7.2.1.1): LACAL_RS02595 (WP_013869142.1, 451 aa)
  a ubiquinone + n Na(+)(in) + NADH + H(+) = a ubiquinol + n Na(+)(out) + NAD(+)
- NqrB, Na+-transporting NADH:ubiquinone oxidoreductase, subunit NqrB (COG1805; EC 7.2.1.1): LACAL_RS02590 (WP_013869141.1, 404 aa)
  a ubiquinone + n Na(+)(in) + NADH + H(+) = a ubiquinol + n Na(+)(out) + NAD(+)
- NqrC, Na+-transporting NADH:ubiquinone oxidoreductase, subunit NqrC (COG2869; EC 7.2.1.1): LACAL_RS02585 (WP_013869140.1, 269 aa)
  a ubiquinone + n Na(+)(in) + NADH + H(+) = a ubiquinol + n Na(+)(out) + NAD(+)
- NqrD, Na+-transporting NADH:ubiquinone oxidoreductase, subunit NqrD (COG1347; EC 7.2.1.1): LACAL_RS02580 (WP_013869139.1, 214 aa)
  a ubiquinone + n Na(+)(in) + NADH + H(+) = a ubiquinol + n Na(+)(out) + NAD(+)
- NqrE, Na+-transporting NADH:ubiquinone oxidoreductase, subunit NqrE (COG2209; EC 7.2.1.1): LACAL_RS02575 (WP_013869138.1, 241 aa)
  a ubiquinone + n Na(+)(in) + NADH + H(+) = a ubiquinol + n Na(+)(out) + NAD(+)
- NqrF, Na+-transporting NADH:ubiquinone oxidoreductase, subunit NqrF (COG2871; EC 7.2.1.1): LACAL_RS02570 (WP_013869137.1, 435 aa)
  a ubiquinone + n Na(+)(in) + NADH + H(+) = a ubiquinol + n Na(+)(out) + NAD(+)
Not found in this genome: NqrM (COG2991)
